Glycine biosynthesis in Sphingobium jiangsuense

Class: Amino-acid biosynthesis. Proteins placed by automatic annotation (unreviewed entries).

Sub-pathway: glycine from L-serine
Step 1 of 1: glycine hydroxymethyltransferase (EC 2.1.2.1). Genes: glyA (GGR43_000920, A0A7W6BFR1)
  (6R)-5,10-methylene-5,6,7,8-tetrahydrofolate + glycine + H2O = (6S)-5,6,7,8-tetrahydrofolate + L-serine [RHEA:15481]
